Pathway: Cornified envelope formation - Mesobacillus subterraneus
KEGG pathway msut04382
Organism: Mesobacillus subterraneus (Prokaryotes > Bacteria > Bacilli > Mesobacillus)
The steps and any description are KEGG's general ones. This genome's genes are matched to them by orthology.
Class: Organismal Systems > Development and regeneration

Genes:
* LC048_02615: glycoside hydrolase family 30 protein [K01201; EC 3.2.1.45]
* LC048_20800: hypothetical protein [K01201; EC 3.2.1.45]
* LC048_20805: glycoside hydrolase family 30 protein [K01201; EC 3.2.1.45]
* hutH (LC048_08415): histidine ammonia-lyase [K01745; EC 4.3.1.3]
